fatty acid beta-oxidation VI (peroxisome) in Pylaiella littoralis
Subsystem of 16bestgem Pylaiella littoralis, a genome-scale metabolic model of Pylaiella littoralis. It holds 5 reactions and 31 genes.

1. 2,3,4-saturated fatty acyl-CoA synthetase
   a 2,3,4-saturated fatty acid + CoA + ATP → a 2,3,4-saturated fatty acyl CoA + diphosphate + AMP  (cytosol)
   Genes: (P_littoralis_Contig279_20_8) or (P_littoralis_Contig279_13_1) or (P_littoralis_Contig407_21_4) or (P_littoralis_Contig279_20_8 and P_littoralis_Contig279_13_1) or (P_littoralis_Contig417_45_1 and P_littoralis_Contig224_30_1) or (P_littoralis_Contig417_45_1) or (P_littoralis_Contig650_21_4)

2. acyl-CoA oxidase (octadecanoyl-CoA), peroxisomal
   a 2,3,4-saturated fatty acyl CoA + dioxygen → a (2E)-2-enoyl-CoA + hydrogen peroxide  (cytosol)
   Genes: (P_littoralis_Contig1406_5_1) or (P_littoralis_Contig34_12_4) or (P_littoralis_Contig307_23_2) or (P_littoralis_Contig13_185_2)

3. enoyl-CoA hydratase
   a (2E)-2-enoyl-CoA + H2O → a 2,3,4-saturated (3S)-3-hydroxyacyl-CoA  (cytosol)
   Genes: (P_littoralis_Contig29_184_2) or (P_littoralis_Contig32_173_1) or (P_littoralis_Contig94_32_2) or (P_littoralis_Contig308_5_4) or (P_littoralis_Contig289_44_2) or (P_littoralis_Contig209_10_1) or (P_littoralis_Contig205_56_2) or (P_littoralis_Contig62_32_2) or (P_littoralis_Contig71_86_3) or (P_littoralis_Contig210_26_4) or (P_littoralis_Contig51_23_1) or (P_littoralis_Contig666_56_2 and P_littoralis_Contig1_422_1) or (P_littoralis_Contig205_56_2 and P_littoralis_Contig29_184_2) or (P_littoralis_Contig1406_5_1)

4. 3-hydroxyacyl-CoA dehydrogenase
   a 2,3,4-saturated (3S)-3-hydroxyacyl-CoA + NAD+ → a 2,3,4-saturated 3-oxoacyl-CoA + NADH + H+  (cytosol)
   Genes: (P_littoralis_Contig209_10_1) or (P_littoralis_Contig133_62_2) or (P_littoralis_Contig5_172_3) or (P_littoralis_Contig308_5_4) or (P_littoralis_Contig623_53_1 and P_littoralis_Contig594_6_1) or (P_littoralis_Contig1406_5_1) or (P_littoralis_Contig32_173_1) or (P_littoralis_Contig702_24_3) or (P_littoralis_Contig289_44_2) or (P_littoralis_Contig20_203_1)

5. acetyl-CoA C-acyltransferase
   a 2,3,4-saturated 3-oxoacyl-CoA + CoA → a 2,3,4-saturated fatty acyl CoA + acetyl-CoA  (cytosol)
   Genes: (P_littoralis_Contig71_67_1) or (P_littoralis_Contig209_10_1) or (P_littoralis_Contig1406_5_1) or (P_littoralis_Contig308_5_4) or (P_littoralis_Contig153_4_4)